LPS lipid A biosynthesis in Mycobacterium parascrofulaceum ATCC BAA-614

Class: Bacterial outer membrane biogenesis. Proteins placed by automatic annotation (unreviewed entries).

Member: glucosamine-1-phosphate N-acetyltransferase (EC 2.3.1.157); UDP-N-acetylglucosamine diphosphorylase (EC 2.7.7.23). Genes: glmU (HMPREF0591_4943, D5PFJ9)
  alpha-D-glucosamine 1-phosphate + acetyl-CoA = N-acetyl-alpha-D-glucosamine 1-phosphate + CoA + H(+) [RHEA:13725]
  N-acetyl-alpha-D-glucosamine 1-phosphate + UTP + H(+) = UDP-N-acetyl-alpha-D-glucosamine + diphosphate [RHEA:13509]
